MapMan bin: Protein biosynthesis > aminoacyl-tRNA synthetase activities > glutamyl-tRNA-dependent amidotransferase complex > GatB component
Species: Arabidopsis thaliana
Database: MapMan bin assignment (Mercator4 X4, Ensembl Plants 39)
Identifier: 17.2.8.2
Parent bin: Protein biosynthesis > aminoacyl-tRNA synthetase activities > glutamyl-tRNA-dependent amidotransferase complex

Genes assigned to this bin (1):
- GATB (GLU-ADT subunit B)
